Solute transport > primary active transport > P-type ATPase superfamily > P4 family
Populus trichocarpa, MapMan bin assignment (PLAZA 5.0)

Identifier: 24.1.2.4
Parent bin: Solute transport > primary active transport > P-type ATPase superfamily
Child terms with annotated genes: Solute transport > primary active transport > P-type ATPase superfamily > P4 family > phospholipid flippase complex (22)

Solute transport > primary active transport > P-type ATPase superfamily > P4 family > phospholipid flippase complex (22):
- LOC18097568 (putative ALA-interacting subunit 4)
- LOC18106551 (ALA-interacting subunit 3)
- LOC18106784 (phospholipid-transporting ATPase 2)
- LOC7459135 (ALA-interacting subunit 5)
- LOC7460668 (ALA-interacting subunit 1)
- LOC7464559 (ALA-interacting subunit 3)
- LOC7466932 (putative phospholipid-transporting ATPase 9)
- LOC7472481 (phospholipid-transporting ATPase 1)
- LOC7473232 (phospholipid-transporting ATPase 3)
- LOC7477805 (probable phospholipid-transporting ATPase 4)
- LOC7480808 (probable phospholipid-transporting ATPase 4)
- LOC7484631 (phospholipid-transporting ATPase 1)
- LOC7485738 (probable phospholipid-transporting ATPase 4)
- LOC7485932 (putative phospholipid-transporting ATPase 9)
- LOC7486873 (phospholipid-transporting ATPase 1)
- LOC7486874 (phospholipid-transporting ATPase 1)
- LOC7487856 (probable phospholipid-transporting ATPase 8)
- LOC7490079 (putative phospholipid-transporting ATPase 9)
- LOC7491586 (phospholipid-transporting ATPase 1)
- LOC7492406 (phospholipid-transporting ATPase 3)
- LOC7497057 (putative ALA-interacting subunit 2)
- Potri.001G337466
